A KEGG organism pathway
Organism: Hymenobacter cellulosilyticus (Prokaryotes > Bacteria > Bacteroidota > Hymenobacter)
The steps and any description are KEGG's general ones. This genome's genes are matched to them by orthology.

Genes
- MUN79_01950: TolC family protein [K12340]
- MUN79_02845: TolC family protein [K12340]
- MUN79_06620: TolC family protein [K12340]
- MUN79_07370: TolC family protein [K12340]
- MUN79_10490: TolC family protein [K12340]
- MUN79_12245: TolC family protein [K12340]
- MUN79_20350: TolC family protein [K12340]
- secE (MUN79_00470): preprotein translocase subunit SecE [K03073]
- secG (MUN79_21075): preprotein translocase subunit SecG [K03075]
- secY (MUN79_00295): preprotein translocase subunit SecY [K03076]
- yajC (MUN79_05665): preprotein translocase subunit YajC [K03210]
- secA (MUN79_00100): preprotein translocase subunit SecA [K03070; EC 7.4.2.8]
- ffh (MUN79_16695): signal recognition particle protein [K03106; EC 3.6.5.4]
- MUN79_01195: twin-arginine translocase TatA/TatE family subunit [K03116]
- tatC (MUN79_05015): twin-arginine translocase subunit TatC [K03118]

Name of this pathway: Bacterial secretion system - Hymenobacter cellulosilyticus
KEGG pathway hcu03070
Class: Environmental Information Processing > Membrane transport

Gram-negative bacteria secrete a wide range of proteins whose functions include biogenesis of organelles, such as pilli and flagella, nutrient acquisition, virulence, and efflux of drugs and other toxins. Six distinct secretion systems have been shown to mediate protein export through the inner and outer membranes of Gram-negative bacteria. These pathways are highly conserved throughout the Gram-negative bacterial species. In Gram-positive bacteria, secreted proteins are commonly translocated across the single membrane by the Sec pathway or the two-arginine (Tat) pathway.
